Fatty acid degradation - Rhodanobacter denitrificans
KEGG pathway rhd00071
Organism: Rhodanobacter denitrificans (Prokaryotes > Bacteria > other Gammaproteobacteria > Rhodanobacter)
Projected from a reference pathway through KEGG orthologs, so not all of it need apply to this organism.
Class: Metabolism > Lipid metabolism

beta-Oxidation (module M00087, complete in this genome):
1) Palmitoyl-CoA => trans-Hexadec-2-enoyl-CoA. Palmitoyl-CoA + FAD <=> trans-Hexadec-2-enoyl-CoA + FADH2 (R01279, EC 1.3.99.-). Catalysed by acyl-CoA dehydrogenase: R2APBS1_0615.
2) trans-Hexadec-2-enoyl-CoA <=> (S)-3-Hydroxyhexadecanoyl-CoA. (S)-3-Hydroxyhexadecanoyl-CoA <=> trans-Hexadec-2-enoyl-CoA + H2O (R04738, EC 4.2.1.17). Catalysed by 3-hydroxyacyl-CoA dehydrogenase / enoyl-CoA hydratase / 3-hydroxybutyryl-CoA epimerase: R2APBS1_2243.
3) (S)-3-Hydroxyhexadecanoyl-CoA <=> 3-Oxopalmitoyl-CoA. (S)-3-Hydroxyhexadecanoyl-CoA + NAD+ <=> 3-Oxopalmitoyl-CoA + NADH + H+ (R04737, EC 1.1.1.35). Catalysed by 3-hydroxyacyl-CoA dehydrogenase / enoyl-CoA hydratase / 3-hydroxybutyryl-CoA epimerase: R2APBS1_2243; 3-hydroxyacyl-CoA dehydrogenase: R2APBS1_1779.
4) 3-Oxopalmitoyl-CoA <=> Tetradecanoyl-CoA + Acetyl-CoA. Tetradecanoyl-CoA + Acetyl-CoA <=> CoA + 3-Oxopalmitoyl-CoA (R03991, EC 2.3.1.16). Catalysed by acetyl-CoA acyltransferase: R2APBS1_1780.
5) Tetradecanoyl-CoA => trans-Tetradec-2-enoyl-CoA. Tetradecanoyl-CoA + FAD <=> trans-Tetradec-2-enoyl-CoA + FADH2 (R03990, EC 1.3.99.-). Catalysed by acyl-CoA dehydrogenase: R2APBS1_0615.
6) trans-Tetradec-2-enoyl-CoA <=> (S)-3-Hydroxytetradecanoyl-CoA. (S)-3-Hydroxytetradecanoyl-CoA <=> trans-Tetradec-2-enoyl-CoA + H2O (R04740, EC 4.2.1.17). Catalysed by 3-hydroxyacyl-CoA dehydrogenase / enoyl-CoA hydratase / 3-hydroxybutyryl-CoA epimerase: R2APBS1_2243.
7) (S)-3-Hydroxytetradecanoyl-CoA <=> 3-Oxotetradecanoyl-CoA. (S)-3-Hydroxytetradecanoyl-CoA + NAD+ <=> 3-Oxotetradecanoyl-CoA + NADH (R04739, EC 1.1.1.35). Catalysed by 3-hydroxyacyl-CoA dehydrogenase / enoyl-CoA hydratase / 3-hydroxybutyryl-CoA epimerase: R2APBS1_2243; 3-hydroxyacyl-CoA dehydrogenase: R2APBS1_1779.
8) 3-Oxotetradecanoyl-CoA <=> Lauroyl-CoA + Acetyl-CoA. Lauroyl-CoA + Acetyl-CoA <=> CoA + 3-Oxotetradecanoyl-CoA (R03858, EC 2.3.1.16). Catalysed by acetyl-CoA acyltransferase: R2APBS1_1780.
9) Lauroyl-CoA => 2-trans-Dodecenoyl-CoA. Lauroyl-CoA + FAD <=> 2-trans-Dodecenoyl-CoA + FADH2 (R03857, EC 1.3.99.-). Catalysed by acyl-CoA dehydrogenase: R2APBS1_0615.
10) 2-trans-Dodecenoyl-CoA <=> (S)-3-Hydroxydodecanoyl-CoA. (S)-3-Hydroxydodecanoyl-CoA <=> 2-trans-Dodecenoyl-CoA + H2O (R04170, EC 4.2.1.17). Catalysed by 3-hydroxyacyl-CoA dehydrogenase / enoyl-CoA hydratase / 3-hydroxybutyryl-CoA epimerase: R2APBS1_2243.
11) (S)-3-Hydroxydodecanoyl-CoA <=> 3-Oxododecanoyl-CoA. (S)-3-Hydroxydodecanoyl-CoA + NAD+ <=> 3-Oxododecanoyl-CoA + NADH + H+ (R04741, EC 1.1.1.35). Catalysed by 3-hydroxyacyl-CoA dehydrogenase / enoyl-CoA hydratase / 3-hydroxybutyryl-CoA epimerase: R2APBS1_2243; 3-hydroxyacyl-CoA dehydrogenase: R2APBS1_1779.
12) 3-Oxododecanoyl-CoA <=> Decanoyl-CoA + Acetyl-CoA. Decanoyl-CoA + Acetyl-CoA <=> CoA + 3-Oxododecanoyl-CoA (R04742, EC 2.3.1.16). Catalysed by acetyl-CoA acyltransferase: R2APBS1_1780.
13) Decanoyl-CoA => trans-Dec-2-enoyl-CoA. Decanoyl-CoA + FAD <=> trans-Dec-2-enoyl-CoA + FADH2 (R04754, EC 1.3.99.-). Catalysed by acyl-CoA dehydrogenase: R2APBS1_0615.
14) trans-Dec-2-enoyl-CoA <=> (S)-Hydroxydecanoyl-CoA. (S)-Hydroxydecanoyl-CoA <=> trans-Dec-2-enoyl-CoA + H2O (R04744, EC 4.2.1.17). Catalysed by 3-hydroxyacyl-CoA dehydrogenase / enoyl-CoA hydratase / 3-hydroxybutyryl-CoA epimerase: R2APBS1_2243.
15) (S)-Hydroxydecanoyl-CoA <=> 3-Oxodecanoyl-CoA. (S)-Hydroxydecanoyl-CoA + NAD+ <=> 3-Oxodecanoyl-CoA + NADH + H+ (R04743, EC 1.1.1.35). Catalysed by 3-hydroxyacyl-CoA dehydrogenase: R2APBS1_1779.
16) 3-Oxodecanoyl-CoA <=> Octanoyl-CoA + Acetyl-CoA. Octanoyl-CoA + Acetyl-CoA <=> CoA + 3-Oxodecanoyl-CoA (R03778, EC 2.3.1.16). Catalysed by acetyl-CoA acyltransferase: R2APBS1_1780.
17) Octanoyl-CoA => trans-Oct-2-enoyl-CoA. Octanoyl-CoA + FAD <=> trans-Oct-2-enoyl-CoA + FADH2 (R03777, EC 1.3.99.-). Catalysed by acyl-CoA dehydrogenase: R2APBS1_0615.
18) trans-Oct-2-enoyl-CoA <=> (S)-3-Hydroxyoctanoyl-CoA. (S)-3-Hydroxyoctanoyl-CoA <=> trans-Oct-2-enoyl-CoA + H2O (R04746, EC 4.2.1.17). Catalysed by 3-hydroxyacyl-CoA dehydrogenase / enoyl-CoA hydratase / 3-hydroxybutyryl-CoA epimerase: R2APBS1_2243.
19) (S)-3-Hydroxyoctanoyl-CoA <=> 3-Oxooctanoyl-CoA. (S)-3-Hydroxyoctanoyl-CoA + NAD+ <=> 3-Oxooctanoyl-CoA + NADH + H+ (R04745, EC 1.1.1.35). Catalysed by 3-hydroxyacyl-CoA dehydrogenase / enoyl-CoA hydratase / 3-hydroxybutyryl-CoA epimerase: R2APBS1_2243; 3-hydroxyacyl-CoA dehydrogenase: R2APBS1_1779.
20) 3-Oxooctanoyl-CoA <=> Hexanoyl-CoA + Acetyl-CoA. Hexanoyl-CoA + Acetyl-CoA <=> CoA + 3-Oxooctanoyl-CoA (R04747, EC 2.3.1.16). Catalysed by acetyl-CoA acyltransferase: R2APBS1_1780.
21) Hexanoyl-CoA => trans-Hex-2-enoyl-CoA. Hexanoyl-CoA + FAD <=> trans-Hex-2-enoyl-CoA + FADH2 (R04751, EC 1.3.99.-). Catalysed by acyl-CoA dehydrogenase: R2APBS1_0615.
22) trans-Hex-2-enoyl-CoA <=> (S)-Hydroxyhexanoyl-CoA. (S)-Hydroxyhexanoyl-CoA <=> trans-Hex-2-enoyl-CoA + H2O (R04749, EC 4.2.1.17). Catalysed by 3-hydroxyacyl-CoA dehydrogenase / enoyl-CoA hydratase / 3-hydroxybutyryl-CoA epimerase: R2APBS1_2243.
23) (S)-Hydroxyhexanoyl-CoA <=> 3-Oxohexanoyl-CoA. (S)-Hydroxyhexanoyl-CoA + NAD+ <=> 3-Oxohexanoyl-CoA + NADH + H+ (R04748, EC 1.1.1.35). Catalysed by 3-hydroxyacyl-CoA dehydrogenase / enoyl-CoA hydratase / 3-hydroxybutyryl-CoA epimerase: R2APBS1_2243; 3-hydroxyacyl-CoA dehydrogenase: R2APBS1_1779.
24) 3-Oxohexanoyl-CoA <=> Butanoyl-CoA + Acetyl-CoA. Acetyl-CoA + Butanoyl-CoA <=> CoA + 3-Oxohexanoyl-CoA (R01177, EC 2.3.1.16, 2.3.1.9). Catalysed by acetyl-CoA C-acetyltransferase: R2APBS1_2563, R2APBS1_3867; acetyl-CoA acyltransferase: R2APBS1_1780.
25) Butanoyl-CoA => Crotonoyl-CoA. Butanoyl-CoA + FAD <=> FADH2 + Crotonoyl-CoA (R01175, EC 1.3.99.-). Catalysed by acyl-CoA dehydrogenase: R2APBS1_0615.
26) Crotonoyl-CoA <=> (S)-3-Hydroxybutanoyl-CoA. (S)-3-Hydroxybutanoyl-CoA <=> Crotonoyl-CoA + H2O (R03026, EC 4.2.1.17). Catalysed by 3-hydroxyacyl-CoA dehydrogenase / enoyl-CoA hydratase / 3-hydroxybutyryl-CoA epimerase: R2APBS1_2243.
27) (S)-3-Hydroxybutanoyl-CoA <=> Acetoacetyl-CoA. (S)-3-Hydroxybutanoyl-CoA + NAD+ <=> Acetoacetyl-CoA + NADH + H+ (R01975, EC 1.1.1.35). Catalysed by 3-hydroxyacyl-CoA dehydrogenase / enoyl-CoA hydratase / 3-hydroxybutyryl-CoA epimerase: R2APBS1_2243; 3-hydroxyacyl-CoA dehydrogenase: R2APBS1_1779.
28) Acetoacetyl-CoA <=> Acetyl-CoA. 2 Acetyl-CoA <=> CoA + Acetoacetyl-CoA (R00238, EC 2.3.1.16, 2.3.1.9). Catalysed by acetyl-CoA C-acetyltransferase: R2APBS1_2563, R2APBS1_3867; acetyl-CoA acyltransferase: R2APBS1_1780.

Further reactions:
Hexadecanoic acid <=> Palmitoyl-CoA. ATP + Hexadecanoic acid + CoA <=> AMP + Palmitoyl-CoA + Diphosphate (R01280, EC 6.2.1.3). Catalysed by long-chain-fatty-acid---CoA ligase: R2APBS1_1526.
(S)-3-Hydroxybutanoyl-CoA <=> (R)-3-Hydroxybutanoyl-CoA (R03276, EC 5.1.2.3). Catalysed by 3-hydroxyacyl-CoA dehydrogenase / enoyl-CoA hydratase / 3-hydroxybutyryl-CoA epimerase: R2APBS1_2243.
Glutaryl-CoA => Crotonoyl-CoA. Glutaryl-CoA + FAD <=> FADH2 + Crotonoyl-CoA + CO2 (R02487, EC 1.3.8.6). Catalysed by glutaryl-CoA dehydrogenase: R2APBS1_1272.
cis,cis-3,6-Dodecadienoyl-CoA <=> trans,cis-Lauro-2,6-dienoyl-CoA (R04756, EC 5.3.3.8). Catalysed by Delta3-Delta2-enoyl-CoA isomerase: R2APBS1_2579.
Primary alcohol <=> Aldehyde. Primary alcohol + NAD+ <=> Aldehyde + NADH + H+ (R00623, EC 1.1.1.1). Catalysed by S-(hydroxymethyl)glutathione dehydrogenase / alcohol dehydrogenase: R2APBS1_3732; alcohol dehydrogenase, propanol-preferring: R2APBS1_1423.
Aldehyde <=> Fatty acid. Aldehyde + NAD+ + H2O <=> Fatty acid + NADH + H+ (R00631, EC 1.2.1.3). Catalysed by aldehyde dehydrogenase (NAD+): R2APBS1_0097.
Oxidized rubredoxin => Reduced rubredoxin. 2 Reduced rubredoxin + NAD+ + H+ <=> 2 Oxidized rubredoxin + NADH (R02000, EC 1.18.1.3). Catalysed by 3-phenylpropionate/trans-cinnamate dioxygenase ferredoxin reductase component: R2APBS1_0314.

Modules complete in this genome:
beta-Oxidation, acyl-CoA synthesis (M00086)
beta-Oxidation (M00087)
